MapMan bin: Solute transport > carrier-mediated transport > APC superfamily > AAAP family > solute transporter (AAAP)
Species: Sequoiadendron giganteum
Database: MapMan bin assignment (PLAZA 5.0)
Identifier: 24.2.3.4.7
Parent bin: Solute transport > carrier-mediated transport > APC superfamily > AAAP family

Genes assigned to this bin (12):
SEGI_00609, SEGI_04711, SEGI_06579, SEGI_20260, SEGI_21383, SEGI_21934, SEGI_28369, SEGI_29224, SEGI_35745, SEGI_35876, SEGI_37687, SEGI_41258
